# Protein translocation > nucleus > nuclear pore complex (NPC) > outer ring > scaffold nucleoporin (ELYS)

Organism: Glycine max
Source: MapMan bin assignment (MapMan store resource 533)

Genes assigned to this bin (2):
- LOC100790851 (E3 ubiquitin-protein ligase HOS1)
- LOC100779024 (E3 ubiquitin-protein ligase HOS1)

Identifier: 23.5.1.1.10
Parent bin: Protein translocation > nucleus > nuclear pore complex (NPC) > outer ring
